EMBL GEMs Bacillus lentus NBRC 16444: Butanoate metabolism
Organism: Bacillus lentus NBRC 16444
6 reactions and 4 genes.
The model file names no subsystems; reactions are grouped by the subsystem or pathway that their identifiers have in BiGG, VMH, KEGG or MetaCyc, so a group may be only a fragment of its pathway.

1. R R  butanediol dehydrogenase (BTDD_RR), EC 1.1.1.4
   NAD+ + R R 2 3 Butanediol <=> H+ + NADH + R Acetoin  (cytosol)
   Genes: WP_066145051.1

2. Acetoin dehydrogenase (ACTD), EC 1.1.1.303
   NAD+ + R Acetoin => H+ + NADH + Diacetyl  (cytosol)
   Genes: WP_066136755.1

3. Acetoin dehydrogenase (ACTDa)
   NADP+ + R Acetoin => H+ + NADPH + Diacetyl  (cytosol)
   Genes: WP_066136755.1

4. Butyrate kinase (BUTKr), EC 2.7.2.7
   ATP + Butyrate (n-C4:0) => ADP + Butanoyl phosphate  (cytosol)

5. Phosphate butyryltransferase (PBUTT), EC 2.3.1.19
   Butanoyl-CoA + Phosphate <=> CoA + Butanoyl phosphate  (cytosol)
   Genes: WP_066143860.1

6. HCO3 equilibration reaction (HCO3E), EC 4.2.1.1
   CO2 + H2O <=> H+ + Bicarbonate  (cytosol)
   Genes: WP_066136679.1 (can also be spontaneous)